Arginine and proline metabolism - Pseudonaja textilis (eastern brown snake)
KEGG pathway ptex00330
Organism: Pseudonaja textilis (eastern brown snake) (Eukaryotes > Animals > Reptiles > Squamata)
Genes are placed on KEGG's reference pathway by orthology. The organism may not use every step.
Class: Metabolism > Amino acid metabolism

Proline metabolism (module M00972, complete in this genome):
1. L-Ornithine <=> L-Glutamate 5-semialdehyde. L-Ornithine + 2-Oxoglutarate <=> L-Glutamate 5-semialdehyde + L-Glutamate (R00667, EC 2.6.1.13). Catalysed by ornithine--oxo-acid transaminase: OAT (113439174).
2. L-Glutamate 5-semialdehyde <=> (S)-1-Pyrroline-5-carboxylate. L-Glutamate 5-semialdehyde <=> (S)-1-Pyrroline-5-carboxylate + H2O (R03314). Non-enzymatic.
3. (S)-1-Pyrroline-5-carboxylate <=> L-Proline. L-Proline + NAD+ <=> (S)-1-Pyrroline-5-carboxylate + NADH + H+ (R01248, EC 1.5.1.2). Catalysed by pyrroline-5-carboxylate reductase: PYCR1 (113437073), PYCR3 (113446389). Alternatively: L-Proline + NADP+ <=> (S)-1-Pyrroline-5-carboxylate + NADPH + H+ (R01251, EC 1.5.1.2). Catalysed by pyrroline-5-carboxylate reductase: PYCR1, PYCR3.
4. L-Proline => (S)-1-Pyrroline-5-carboxylate. L-Proline + Quinone <=> (S)-1-Pyrroline-5-carboxylate + Hydroquinone (R01253, EC 1.5.5.2). Catalysed by proline dehydrogenase: PRODH (113447044).

Creatine pathway (module M00047, complete in this genome):
1. L-Arginine <=> Guanidinoacetate. L-Arginine + Glycine <=> L-Ornithine + Guanidinoacetate (R00565, EC 2.1.4.1). Catalysed by glycine amidinotransferase: GATM (113442250).
2. Guanidinoacetate => Creatine. S-Adenosyl-L-methionine + Guanidinoacetate <=> S-Adenosyl-L-homocysteine + Creatine (R01883, EC 2.1.1.2). Catalysed by guanidinoacetate N-methyltransferase: GAMT (113434982).
3. Creatine => Phosphocreatine. ATP + Creatine <=> ADP + Phosphocreatine (R01881, EC 2.7.3.2). Catalysed by creatine kinase: CKB (113435028), CKMT1A (113442117), CKMT2 (113448040); creatine kinase M-type: CKM (113450323).
4. Phosphocreatine => Creatinine. Phosphocreatine <=> Creatinine + Orthophosphate (R07420). Non-enzymatic.

Proline biosynthesis, glutamate => proline (module M00015, complete in this genome):
1. L-Glutamate => L-Glutamyl 5-phosphate. ATP + L-Glutamate <=> ADP + L-Glutamyl 5-phosphate (R00239, EC 2.7.2.11). Catalysed by delta-1-pyrroline-5-carboxylate synthetase: ALDH18A1 (113436710).
2. L-Glutamyl 5-phosphate => L-Glutamate 5-semialdehyde. L-Glutamate 5-semialdehyde + Orthophosphate + NADP+ <=> L-Glutamyl 5-phosphate + NADPH + H+ (R03313, EC 1.2.1.41). Catalysed by delta-1-pyrroline-5-carboxylate synthetase: ALDH18A1.
3. L-Glutamate 5-semialdehyde <=> (S)-1-Pyrroline-5-carboxylate. L-Glutamate 5-semialdehyde <=> (S)-1-Pyrroline-5-carboxylate + H2O (R03314). Non-enzymatic.
4. (S)-1-Pyrroline-5-carboxylate <=> L-Proline. Reaction R01251 (PYCR1, PYCR3), as in step 3 of module M00972.

Polyamine biosynthesis, arginine => ornithine => putrescine (module M00134, complete in this genome):
1. L-Arginine => L-Ornithine. L-Arginine + H2O <=> L-Ornithine + Urea (R00551, EC 3.5.3.1). Catalysed by arginase: ARG1 (113439642), ARG2 (113441523).
2. L-Ornithine => Putrescine. L-Ornithine <=> Putrescine + CO2 (R00670, EC 4.1.1.17). Catalysed by ornithine decarboxylase: ODC1 (113432978).

Polyamine biosynthesis, arginine => agmatine => putrescine => spermidine (module M00133, partly present):
1. L-Arginine => Agmatine. L-Arginine <=> Agmatine + CO2 (R00566, EC 4.1.1.19). Catalysed by arginine decarboxylase: AZIN2 (113437647).
2. Agmatine => Putrescine. Reaction R01157. No gene is listed for this step.
3. New starting compound: S-Adenosyl-L-methionine => S-Adenosylmethioninamine. S-Adenosyl-L-methionine + H+ <=> S-Adenosylmethioninamine + CO2 (R00178, EC 4.1.1.50). Catalysed by S-adenosylmethionine decarboxylase: AMD1 (113455326).
4. S-Adenosylmethioninamine + Putrescine => Spermidine. S-Adenosylmethioninamine + Putrescine <=> 5'-Methylthioadenosine + Spermidine (R01920, EC 2.5.1.16). Catalysed by spermidine synthase: SRM (113446280).

Further reactions:
N4-Acetylaminobutanal => 4-Acetamidobutanoate. N4-Acetylaminobutanal + NAD+ + H2O <=> 4-Acetamidobutanoate + NADH + H+ (R05050, EC 1.2.1.3). Catalysed by aldehyde dehydrogenase (NAD+): ALDH16A1 (113443752), ALDH2 (113448707), ALDH3A2 (113453339); aldehyde dehydrogenase family 9 member A1: ALDH9A1 (113448144); aldehyde dehydrogenase family 7 member A1: ALDH7A1 (113449468).
L-Glutamate 5-semialdehyde => L-Glutamate. L-Glutamate 5-semialdehyde + NADP+ + H2O <=> L-Glutamate + NADPH + H+ (R13148, EC 1.2.1.88). Catalysed by 1-pyrroline-5-carboxylate dehydrogenase: ALDH4A1 (113450058).
L-Arginine => N(omega)-Hydroxyarginine. L-Arginine + Oxygen + NADPH + H+ <=> N(omega)-Hydroxyarginine + NADP+ + H2O (R00558, EC 1.14.13.39). Catalysed by nitric-oxide synthase, brain: NOS1 (113448063); nitric-oxide synthase, inducible: NOS2 (113442549).
N(omega)-Hydroxyarginine => Nitric oxide. NADPH + 2 N(omega)-Hydroxyarginine + 2 Oxygen + H+ <=> NADP+ + 2 Nitric oxide + 2 L-Citrulline + 2 H2O (R00111, EC 1.14.13.39). Catalysed by nitric-oxide synthase, brain: NOS1; nitric-oxide synthase, inducible: NOS2.
4-Aminobutanoate => 4-Guanidinobutanoate. L-Arginine + 4-Aminobutanoate <=> L-Ornithine + 4-Guanidinobutanoate (R01989, EC 2.1.4.1). Catalysed by glycine amidinotransferase: GATM.
4-Aminobutanoate <=> Homocarnosine. ATP + L-Histidine + 4-Aminobutanoate <=> ADP + Orthophosphate + Homocarnosine (R01991, EC 6.3.2.11). Catalysed by carnosine synthase: CARNS1 (113441114).
4-Aminobutanoate => Homocarnosine. Homocarnosine + H2O <=> 4-Aminobutanoate + L-Histidine (R01992, EC 3.4.13.18, 3.4.13.20). Catalysed by beta-Ala-His dipeptidase: CNDP1 (113435551); cytosolic nonspecific dipeptidase: CNDP2 (113435550).
4-Aminobutyraldehyde => 4-Aminobutanoate. 4-Aminobutyraldehyde + NADP+ + H2O <=> 4-Aminobutanoate + NADPH + H+ (R01986, EC 1.2.1.3). Catalysed by aldehyde dehydrogenase (NAD+): ALDH16A1, ALDH2, ALDH3A2; aldehyde dehydrogenase family 9 member A1: ALDH9A1; aldehyde dehydrogenase family 7 member A1: ALDH7A1.
4-Aminobutyraldehyde => 4-Aminobutanoate. 4-Aminobutyraldehyde + NAD+ + H2O <=> 4-Aminobutanoate + NADH + H+ (R02549, EC 1.2.1.3). Catalysed by aldehyde dehydrogenase (NAD+): ALDH16A1, ALDH2, ALDH3A2; aldehyde dehydrogenase family 9 member A1: ALDH9A1; aldehyde dehydrogenase family 7 member A1: ALDH7A1.
S-Adenosylmethioninamine + Spermidine => Spermine. S-Adenosylmethioninamine + Spermidine <=> 5'-Methylthioadenosine + Spermine (R02869, EC 2.5.1.22). Catalysed by spermine synthase: SMS (113445210).
Spermine => Spermidine. Spermine + Oxygen + H2O <=> Spermidine + 3-Aminopropanal + Hydrogen peroxide (R09076, EC 1.5.3.16). Catalysed by spermine oxidase: SMOX (113448298).
L-Glutamate 5-semialdehyde => L-Glutamate. L-Glutamate 5-semialdehyde + NAD+ + H2O <=> L-Glutamate + NADH + H+ (R00245, EC 1.2.1.88). Catalysed by 1-pyrroline-5-carboxylate dehydrogenase: ALDH4A1.
(S)-1-Pyrroline-5-carboxylate => L-Glutamate. (S)-1-Pyrroline-5-carboxylate + NAD+ + 2 H2O <=> L-Glutamate + NADH + H+ (R00707, EC 1.2.1.88). Catalysed by 1-pyrroline-5-carboxylate dehydrogenase: ALDH4A1.
L-Proline => Hydroxyproline. L-Proline + 2-Oxoglutarate + Oxygen <=> Hydroxyproline + Succinate + CO2 (R01252, EC 1.14.11.2). Catalysed by prolyl 4-hydroxylase: P4HA2 (113433739), P4HA1 (113444628), P4HA3 (113451260).
Hydroxyproline => L-1-Pyrroline-3-hydroxy-5-carboxylate. Hydroxyproline + Quinone <=> L-1-Pyrroline-3-hydroxy-5-carboxylate + Hydroquinone (R03295, EC 1.5.5.3). Catalysed by hydroxyproline dehydrogenase: PRODH2 (113443488).
L-1-Pyrroline-3-hydroxy-5-carboxylate => Hydroxyproline. Hydroxyproline + NAD+ <=> L-1-Pyrroline-3-hydroxy-5-carboxylate + NADH + H+ (R03291, EC 1.5.1.2). Catalysed by pyrroline-5-carboxylate reductase: PYCR1, PYCR3.
L-1-Pyrroline-3-hydroxy-5-carboxylate => Hydroxyproline. Hydroxyproline + NADP+ <=> L-1-Pyrroline-3-hydroxy-5-carboxylate + NADPH + H+ (R03293, EC 1.5.1.2). Catalysed by pyrroline-5-carboxylate reductase: PYCR1, PYCR3.
L-4-Hydroxyglutamate semialdehyde => L-erythro-4-Hydroxyglutamate. L-erythro-4-Hydroxyglutamate + NADH + H+ <=> L-4-Hydroxyglutamate semialdehyde + NAD+ + H2O (R05051, EC 1.2.1.88). Catalysed by 1-pyrroline-5-carboxylate dehydrogenase: ALDH4A1.
L-erythro-4-Hydroxyglutamate => (4R)-4-Hydroxy-2-oxoglutarate. L-erythro-4-Hydroxyglutamate + 2-Oxoglutarate <=> (4R)-4-Hydroxy-2-oxoglutarate + L-Glutamate (R05052, EC 2.6.1.1). Catalysed by aspartate aminotransferase, cytoplasmic: GOT1 (113436699), GOT1L1 (113447204); aspartate aminotransferase, mitochondrial: GOT2 (113445343).
(4R)-4-Hydroxy-2-oxoglutarate => Glyoxylate + Pyruvate. (4R)-4-Hydroxy-2-oxoglutarate <=> Pyruvate + Glyoxylate (R00471, EC 4.1.3.16). Catalysed by 4-hydroxy-2-oxoglutarate aldolase: HOGA1 (113436688).
L-1-Pyrroline-3-hydroxy-5-carboxylate => L-erythro-4-Hydroxyglutamate. L-1-Pyrroline-3-hydroxy-5-carboxylate + NAD+ + 2 H2O <=> L-erythro-4-Hydroxyglutamate + NADH + H+ (R04444, EC 1.2.1.88). Catalysed by 1-pyrroline-5-carboxylate dehydrogenase: ALDH4A1.
L-1-Pyrroline-3-hydroxy-5-carboxylate => L-erythro-4-Hydroxyglutamate. L-1-Pyrroline-3-hydroxy-5-carboxylate + NADP+ + 2 H2O <=> L-erythro-4-Hydroxyglutamate + NADPH + H+ (R04445, EC 1.2.1.88). Catalysed by 1-pyrroline-5-carboxylate dehydrogenase: ALDH4A1.
D-Proline => 1-Pyrroline-2-carboxylate. D-Proline + Oxygen <=> 1-Pyrroline-2-carboxylate + Hydrogen peroxide (R02894, EC 1.4.3.3). Catalysed by D-amino-acid oxidase: DAO (113448691).
Peptide => L-Proline. Peptide + H2O <=> L-Proline + Peptide (R00135, EC 3.4.11.5). Catalysed by cytosol aminopeptidase: LAP3 (113435734).
trans-3-Hydroxy-L-proline => 1-Pyrroline-2-carboxylate. trans-3-Hydroxy-L-proline <=> 1-Pyrroline-2-carboxylate + H2O (R04374, EC 4.2.1.77). Catalysed by trans-L-3-hydroxyproline dehydratase: L3HYPDH (113435089).

Modules complete in this genome:
Polyamine biosynthesis, arginine => ornithine => putrescine (M00134)
Creatine pathway (M00047)
Proline biosynthesis, glutamate => proline (M00015)
Proline degradation, proline => glutamate (M00970)
Proline metabolism (M00972)
